KBase model GCF_000014245.1: Fatty acid elongation
Organism: Chelativorans sp. BNC1
17 reactions and 15 genes.
The model file names no subsystems; reactions are grouped by the subsystem or pathway that their identifiers have in BiGG, VMH, KEGG or MetaCyc, so a group may be only a fragment of its pathway.

- NAD + (S)-3-Hydroxyhexadecanoyl-CoA <=> NADH + H+ + 3-Oxopalmitoyl-CoA in the cytosol. (S)-3-Hydroxyhexadecanoyl-CoA:NAD+ oxidoreductase (EC 1.1.1.211, 1.1.1.35), encoded by MESO_RS20745 and MESO_RS09480 and MESO_RS01795 and MESO_RS15220.
- Acetyl-CoA + Myristoyl-CoA <=> CoA + 3-Oxopalmitoyl-CoA in the cytosol. myristoyl-CoA:acetylCoA C-myristoyltransferase (EC 2.3.1.155, 2.3.1.16), encoded by MESO_RS09475 and MESO_RS01800 and MESO_RS19495.
- Acetyl-CoA + Hexanoyl-CoA <=> CoA + 3-Oxooctanoyl-CoA in the cytosol. Hexanoyl-CoA:acetyl-CoA C-acyltransferase (EC 2.3.1.16), encoded by MESO_RS09475 and MESO_RS01800 and MESO_RS19495.
- NAD + (S)-Hydroxyoctanoyl-CoA <=> NADH + H+ + 3-Oxooctanoyl-CoA in the cytosol. (S)-Hydroxyoctanoyl-CoA:NAD+ oxidoreductase (EC 1.1.1.211, 1.1.1.35), encoded by MESO_RS01795 and MESO_RS09480 and MESO_RS15220 and MESO_RS20745.
- (S)-Hydroxydecanoyl-CoA <=> H2O + (2E)-Decenoyl-CoA in the cytosol. (S)-Hydroxydecanoyl-CoA hydro-lyase (EC 4.2.1.17, 4.2.1.74), encoded by MESO_RS11580 and MESO_RS20750 and MESO_RS22670 and MESO_RS18410 and MESO_RS04165 and MESO_RS09480 and MESO_RS16685 and MESO_RS20745.
- (S)-3-Hydroxydodecanoyl-CoA <=> H2O + (2E)-Dodecenoyl-CoA in the cytosol. (S)-3-Hydroxydodecanoyl-CoA hydro-lyase (EC 4.2.1.17, 4.2.1.74), encoded by MESO_RS11580 and MESO_RS20750 and MESO_RS18410 and MESO_RS22670 and MESO_RS04165 and MESO_RS09480 and MESO_RS16685 and MESO_RS20745.
- NAD + (S)-3-Hydroxytetradecanoyl-CoA <=> NADH + H+ + 3-Oxotetradecanoyl-CoA in the cytosol. (S)-3-Hydroxytetradecanoyl-CoA:NAD+ oxidoreductase (EC 1.1.1.211, 1.1.1.35), encoded by MESO_RS20745 and MESO_RS09480 and MESO_RS01795 and MESO_RS15220.
- Acetyl-CoA + Lauroyl-CoA <=> CoA + 3-Oxotetradecanoyl-CoA in the cytosol. Lauroyl-CoA:acetyl-CoA C-acyltransferase (EC 2.3.1.16), encoded by MESO_RS09475 and MESO_RS01800 and MESO_RS19495.
- (S)-3-Hydroxyhexadecanoyl-CoA <=> H2O + (2E)-Hexadecenoyl-CoA in the cytosol. (S)-3-Hydroxyhexadecanoyl-CoA hydro-lyase (EC 4.2.1.17, 4.2.1.74), encoded by MESO_RS11580 and MESO_RS18410 and MESO_RS22670 and MESO_RS20750 and MESO_RS04165 and MESO_RS09480 and MESO_RS16685 and MESO_RS20745.
- NAD + (S)-Hydroxydecanoyl-CoA <=> NADH + H+ + 3-Oxodecanoyl-CoA in the cytosol. (S)-Hydroxydecanoyl-CoA:NAD+ oxidoreductase (EC 1.1.1.211, 1.1.1.35), encoded by MESO_RS20745 and MESO_RS09480 and MESO_RS01795 and MESO_RS15220.
- Acetyl-CoA + Octanoyl-CoA <=> CoA + 3-Oxodecanoyl-CoA in the cytosol. Octanoyl-CoA:acetyl-CoA C-acyltransferase (EC 2.3.1.16), encoded by MESO_RS09475 and MESO_RS01800 and MESO_RS19495.
- (S)-Hydroxyoctanoyl-CoA <=> H2O + (2E)-Octenoyl-CoA in the cytosol. (S)-Hydroxyoctanoyl-CoA hydro-lyase (EC 4.2.1.17, 4.2.1.74), encoded by MESO_RS11580 and MESO_RS20750 and MESO_RS22670 and MESO_RS18410 and MESO_RS04165 and MESO_RS09480 and MESO_RS16685 and MESO_RS20745.
- Acetyl-CoA + Decanoyl-CoA <=> CoA + 3-Oxododecanoyl-CoA in the cytosol. Decanoyl-CoA:acetyl-CoA C-acyltransferase (EC 2.3.1.16), encoded by MESO_RS09475 and MESO_RS01800 and MESO_RS19495.
- NAD + (S)-3-Hydroxydodecanoyl-CoA <=> NADH + H+ + 3-Oxododecanoyl-CoA in the cytosol. (S)-3-Hydroxydodecanoyl-CoA:NAD+ oxidoreductase (EC 1.1.1.211, 1.1.1.35), encoded by MESO_RS09480 and MESO_RS01795 and MESO_RS15220 and MESO_RS20745.
- NAD + (S)-Hydroxyhexanoyl-CoA <=> NADH + H+ + 3-Oxohexanoyl-CoA in the cytosol. (S)-Hydroxyhexanoyl-CoA:NAD+ oxidoreductase (EC 1.1.1.211, 1.1.1.35), encoded by MESO_RS20745 and MESO_RS09480 and MESO_RS01795 and MESO_RS15220.
- Acetyl-CoA + Butyryl-CoA <=> CoA + 3-Oxohexanoyl-CoA in the cytosol. butanoyl-CoA:acetyl-CoA C-butanoyltransferase (EC 2.3.1.16, 2.3.1.9), encoded by (MESO_RS09475 and MESO_RS01800 and MESO_RS19495) or (MESO_RS09475 and MESO_RS01800 and MESO_RS18860 and MESO_RS16075).
- (S)-3-Hydroxytetradecanoyl-CoA <=> H2O + (2E)-Tetradecenoyl-CoA in the cytosol. (S)-3-Hydroxytetradecanoyl-CoA hydro-lyase (EC 4.2.1.17, 4.2.1.74), encoded by MESO_RS11580 and MESO_RS18410 and MESO_RS22670 and MESO_RS20750 and MESO_RS04165 and MESO_RS09480 and MESO_RS16685 and MESO_RS20745.

Genes: MESO_RS20745, MESO_RS09480, MESO_RS01795, MESO_RS15220, MESO_RS09475, MESO_RS01800, MESO_RS19495, MESO_RS11580, MESO_RS20750, MESO_RS22670, MESO_RS18410, MESO_RS04165, MESO_RS16685, MESO_RS18860, MESO_RS16075